Coenzyme metabolism > tetrapyrrole biosynthesis > 5-aminolevulinic acid formation > glutamate-1-semialdehyde-2,1-aminomutase (GSA)
Zea mays, MapMan bin assignment (MapMan store resource 537)

Identifier: 7.12.1.3
Parent bin: Coenzyme metabolism > tetrapyrrole biosynthesis > 5-aminolevulinic acid formation

Genes assigned to this bin (1):
- LOC100193482 (Glutamate-1-semialdehyde 21-aminomutase 2 chloroplastic)
